# Protein homeostasis > ubiquitin-proteasome system > ubiquitin-fold protein deconjugation > ubiquitin deconjugation > UCH deubiquitinase activities > deubiquitinase (UCH3)

Organism: Setaria italica
Source: MapMan bin assignment (PLAZA 5.0)

Genes assigned to this bin (3):
- Seita.1G257100
- Seita.2G156400
- Seita.3G030300

Identifier: 19.2.3.1.3.2
Parent bin: Protein homeostasis > ubiquitin-proteasome system > ubiquitin-fold protein deconjugation > ubiquitin deconjugation > UCH deubiquitinase activities
